One subsystem of AGORA2 Capnocytophaga ochracea str Holt 25, a genome-scale metabolic model of Capnocytophaga ochracea str Holt 25, version 2.01: 4 reactions and 7 genes.

1. NG,NG-Dimethyl-L-arginine dimethylamidohydrolase, EC 3.5.3.18
   NG,NG-Dimethyl-L-arginine + Water ⇌ L-citrulline + Dimethylamine  (cytosol)
   Genes: HMPREF1319_RS02710

2. NADPH protein-disulfide oxidoreductase
   Nicotinamide adenine dinucleotide phosphate + Protein dithiol ⇌ proton + Nicotinamide adenine dinucleotide phosphate - reduced + Protein disulfide  (cytosol)
   Genes: HMPREF1319_RS09560

3. triphosphoribosyl-dephospho-CoA synthase
   ATP + Dephospho-CoA + proton ⇌ Adenine + 2-(5-triphosphoribosyl)-3-dephospho-CoA  (cytosol)
   Genes: WP_002672507.1 or HMPREF1319_RS06600 or WP_002675090.1

4. Peptide-methionine thioredoxin-disulfide S-oxidoreductase
   Water + Peptide-L-methionine + Oxidized thioredoxin ⇌ Peptide-L-methionine (R)-S-oxide + Reduced thioredoxin  (cytosol)
   Genes: WP_002674776.1 or HMPREF1319_RS01735

Genes: HMPREF1319_RS02710, HMPREF1319_RS09560, WP_002672507.1, HMPREF1319_RS06600, WP_002675090.1, WP_002674776.1, HMPREF1319_RS01735

Subsystem: Others